NAD(+) biosynthesis in Ustilago hordei

Class: Cofactor biosynthesis. Proteins placed by automatic annotation (unreviewed entries).

Sub-pathway: NAD(+) from nicotinamide D-ribonucleotide
Step 1 of 1: nicotinamide-nucleotide adenylyltransferase (EC 2.7.7.1). Genes: UHOR_02035 (I2G585)
  beta-nicotinamide D-ribonucleotide + ATP + H(+) = diphosphate + NAD(+) [RHEA:21360]

Sub-pathway: nicotinate D-ribonucleotide from nicotinate
Step 1 of 1: nicotinate phosphoribosyltransferase (EC 6.3.4.21). Genes: UHOR_06950 (I2FVV0)
  5-phospho-alpha-D-ribose 1-diphosphate + nicotinate + ATP + H2O = nicotinate beta-D-ribonucleotide + ADP + phosphate + diphosphate [RHEA:36163]

Sub-pathway: quinolinate from L-kynurenine
Step 1 of 3: kynurenine 3-monooxygenase (EC 1.14.13.9). Genes: BNA4 (UHOR_03339, I2FNR3)
  L-kynurenine + NADPH + O2 + H(+) = 3-hydroxy-L-kynurenine + NADP(+) + H2O [RHEA:20545]
Step 2 of 3: kynureninase (EC 3.7.1.3). Genes: BNA5 (UHOR_07735, I2FQX0)
  L-kynurenine + H2O = anthranilate + L-alanine + H(+) [RHEA:16813]
  3-hydroxy-L-kynurenine + H2O = 3-hydroxyanthranilate + L-alanine + H(+) [RHEA:25143]
Step 3 of 3: 3-hydroxyanthranilate 3,4-dioxygenase (EC 1.13.11.6). Genes: BNA1 (UHOR_08036, I2FU18)
  3-hydroxyanthranilate + O2 = (2Z,4Z)-2-amino-3-carboxymuconate 6-semialdehyde [RHEA:17953]

Sub-pathway: nicotinate D-ribonucleotide from quinolinate
Step 1 of 1: nicotinate-nucleotide diphosphorylase (carboxylating) (EC 2.4.2.19). Genes: UHOR_06396 (I2FV68)
  nicotinate beta-D-ribonucleotide + CO2 + diphosphate = quinolinate + 5-phospho-alpha-D-ribose 1-diphosphate + 2 H(+) [RHEA:12733]

Sub-pathway: deamido-NAD(+) from nicotinate D-ribonucleotide
Step 1 of 1: nicotinate-nucleotide adenylyltransferase (EC 2.7.7.18); nicotinamide-nucleotide adenylyltransferase (EC 2.7.7.1). Genes: UHOR_03377 (I2FZI0)
  nicotinate beta-D-ribonucleotide + ATP + H(+) = deamido-NAD(+) + diphosphate [RHEA:22860]
  beta-nicotinamide D-ribonucleotide + ATP + H(+) = diphosphate + NAD(+) [RHEA:21360]

Sub-pathway: NAD(+) from deamido-NAD(+) (L-Gln route)
Step 1 of 1: NAD(+) synthase (glutamine-hydrolyzing) (EC 6.3.5.1). Genes: UHOR_05466 (I2FX44)
  deamido-NAD(+) + L-glutamine + ATP + H2O = L-glutamate + AMP + diphosphate + NAD(+) + H(+) [RHEA:24384]
